Fructose and mannose metabolism - Labilibaculum antarcticum
KEGG pathway mbas00051
Organism: Labilibaculum antarcticum (Prokaryotes > Bacteria > Bacteroidota > Labilibaculum)
Derived from the reference map by orthology, which does not show that the pathway is active here.
Class: Metabolism > Carbohydrate metabolism

[GDP-Man biosynthesis, Fru-6P => GDP-Man (module M01000, complete in this genome)]
1. D-Fructose 6-phosphate <=> D-Mannose 6-phosphate. D-Mannose 6-phosphate <=> D-Fructose 6-phosphate (R00772, EC 5.3.1.8). Catalysed by mannose-6-phosphate isomerase: ALGA_1095.
2. D-Mannose 6-phosphate <=> D-Mannose 1-phosphate (R01818, EC 5.4.2.8). Catalysed by phosphomannomutase: ALGA_0465, ALGA_2099.
3. D-Mannose 1-phosphate => GDP-mannose. GTP + D-Mannose 1-phosphate <=> Diphosphate + GDP-mannose (R00885, EC 2.7.7.13). Catalysed by mannose-1-phosphate guanylyltransferase: ALGA_0225, ALGA_1928.

[GDP-L-Fuc biosynthesis, GDP-Man => GDP-L-Fuc (module M01016, complete in this genome)]
1. GDP-mannose => GDP-4-dehydro-6-deoxy-D-mannose. GDP-mannose <=> GDP-4-dehydro-6-deoxy-D-mannose + H2O (R00888, EC 4.2.1.47). Catalysed by GDPmannose 4,6-dehydratase: ALGA_0235.
2. GDP-4-dehydro-6-deoxy-D-mannose => GDP-L-fucose. GDP-L-fucose + NADP+ <=> GDP-4-dehydro-6-deoxy-D-mannose + NADPH + H+ (R05692, EC 1.1.1.271). Catalysed by GDP-L-fucose synthase: ALGA_0234.

[Further reactions]
* D-Fructose => D-Fructose 6-phosphate. ATP + D-Fructose <=> ADP + D-Fructose 6-phosphate (R00760, EC 2.7.1.4). Catalysed by fructokinase: ALGA_3187, ALGA_3509.
* D-Fructose 6-phosphate => D-Fructose 1,6-bisphosphate. ATP + D-Fructose 6-phosphate <=> ADP + D-Fructose 1,6-bisphosphate (R00756, EC 2.7.1.11). Catalysed by 6-phosphofructokinase 1: ALGA_1271; ATP-dependent phosphofructokinase / diphosphate-dependent phosphofructokinase: ALGA_0158, ALGA_2696, ALGA_3699.
* D-Fructose 1,6-bisphosphate => D-Fructose 6-phosphate. D-Fructose 1,6-bisphosphate + H2O <=> D-Fructose 6-phosphate + Orthophosphate (R00762, EC 3.1.3.11). Catalysed by fructose-1,6-bisphosphatase I: ALGA_2308; fructose-1,6-bisphosphatase III: ALGA_4179.
* D-Fructose 6-phosphate <=> D-Fructose 1,6-bisphosphate. Diphosphate + D-Fructose 6-phosphate <=> Orthophosphate + D-Fructose 1,6-bisphosphate (R00764, EC 2.7.1.90). Catalysed by ATP-dependent phosphofructokinase / diphosphate-dependent phosphofructokinase: ALGA_0158, ALGA_2696, ALGA_3699.
* D-Fructose 1,6-bisphosphate <=> D-Glyceraldehyde 3-phosphate. D-Fructose 1,6-bisphosphate <=> Glycerone phosphate + D-Glyceraldehyde 3-phosphate (R01068, EC 4.1.2.13). Catalysed by fructose-bisphosphate aldolase, class II: ALGA_2586.
* D-Glyceraldehyde 3-phosphate <=> Glycerone phosphate (R01015, EC 5.3.1.1). Catalysed by triosephosphate isomerase (TIM): ALGA_0144.
* D-Fructose 1-phosphate <=> Glycerone phosphate + D-Glyceraldehyde (R02568, EC 4.1.2.13). Catalysed by fructose-bisphosphate aldolase, class II: ALGA_2586.
* (Alginate)n <=> Oligouronide with 4-deoxy-alpha-L-erythro-hex-4-enopyranuronosyl group (R03706, EC 4.2.2.3). Catalysed by poly(beta-D-mannuronate) lyase: ALGA_3306.
* 1,4-beta-D-Mannan => D-Mannose. 1,4-beta-D-Mannan + (n-1) H2O <=> n D-Mannose (R01332, EC 3.2.1.78). Catalysed by mannan endo-1,4-beta-mannosidase: ALGA_0931.
* alpha-D-Glucose <=> D-Fructose (R00878, EC 5.3.1.5). Catalysed by xylose isomerase: ALGA_4253.
* D-Allose 6-phosphate <=> D-Allulose 6-phosphate (R09030, EC 5.3.1.6). Catalysed by ribose 5-phosphate isomerase B: ALGA_1816.
* L-Fucono-1,5-lactone => L-Fuconate. L-Fucono-1,5-lactone + H2O <=> L-Fuconate (R10689, EC 3.1.1.120). Catalysed by L-fucono-1,5-lactonase: ALGA_0098.
* alpha-L-Fucopyranose <=> beta-L-Fucopyranose (R10764, EC 5.1.3.29). Catalysed by L-fucose mutarotase: ALGA_3398.
* Mannitol <=> D-Fructose. Mannitol + NAD+ <=> D-Fructose + NADH + H+ (R00868, EC 1.1.1.67). Catalysed by mannitol 2-dehydrogenase: ALGA_3510.
* D-Mannitol 1-phosphate <=> Mannitol. D-Mannitol 1-phosphate + H2O <=> Mannitol + Orthophosphate (R02167, EC 3.1.3.22). Catalysed by mannitol-1-/sugar-/sorbitol-6-/2-deoxyglucose-6-phosphatase: ALGA_1281.

[Modules complete in this genome]
* GDP-L-Fuc biosynthesis, GDP-Man => GDP-L-Fuc (M01016)
* GDP-Man biosynthesis, Fru-6P => GDP-Man (M01000)
